L-threonine biosynthesis in Alkalispirillum mobile

Class: Amino-acid biosynthesis. Proteins placed by automatic annotation (unreviewed entries).

Sub-pathway: L-threonine from L-aspartate
Step 1 of 5: aspartate kinase (EC 2.7.2.4). Genes: DFR31_0332 (A0A498C2X7)
  L-aspartate + ATP = 4-phospho-L-aspartate + ADP [RHEA:23776]
Step 2 of 5: aspartate-semialdehyde dehydrogenase (EC 1.2.1.11). Genes: asd (DFR31_0089, A0A498C5D0)
  L-aspartate 4-semialdehyde + phosphate + NADP(+) = 4-phospho-L-aspartate + NADPH + H(+) [RHEA:24284]
Step 3 of 5: homoserine dehydrogenase (EC 1.1.1.3). Genes: DFR31_0591 (A0A498C4K3)
  L-homoserine + NAD(+) = L-aspartate 4-semialdehyde + NADH + H(+) [RHEA:15757]
Step 5 of 5: threonine synthase (EC 4.2.3.1). Genes: DFR31_0590 (A0A498C3I8)
  O-phospho-L-homoserine + H2O = L-threonine + phosphate [RHEA:10840]
